Organism: Coriobacterium glomerans PW2. Proteins placed by automatic annotation (unreviewed entries).

Member: mannonate dehydratase (EC 4.2.1.8). Genes: uxuA (Corgl_0554, F2NBD3)
  D-mannonate = 2-dehydro-3-deoxy-D-gluconate + H2O [RHEA:20097]
Member: glucuronate isomerase (EC 5.3.1.12). Genes: uxaC (Corgl_0555, F2NBD4)
  aldehydo-D-galacturonate = keto-D-tagaturonate [RHEA:27702]
  D-glucuronate = D-fructuronate [RHEA:13049]

Pathway: pentose and glucuronate interconversion (carbohydrate metabolism) in Coriobacterium glomerans PW2.
